Glycine biosynthesis in Isobaculum melis

Class: Amino-acid biosynthesis. Proteins placed by automatic annotation (unreviewed entries).

Sub-pathway: glycine from L-serine
Step 1 of 1: glycine hydroxymethyltransferase (EC 2.1.2.1). Genes: glyA (SAMN04488559_101174, A0A1H9PXF0)
  (6R)-5,10-methylene-5,6,7,8-tetrahydrofolate + glycine + H2O = (6S)-5,6,7,8-tetrahydrofolate + L-serine [RHEA:15481]
